A KEGG organism pathway
Organism: Fusobacterium canifelinum (Prokaryotes > Bacteria > Fusobacteriota > Fusobacterium)
Projected from a reference pathway through KEGG orthologs, so not all of it need apply to this organism.

Reaction sequence 1 (genes listed for only part of it):
Step 1: GTP => Formamidopyrimidine nucleoside triphosphate. GTP + H2O <=> Formamidopyrimidine nucleoside triphosphate (R00428, EC 3.5.4.16). Catalysed by GTP cyclohydrolase IA: folE (I6I83_01490).
Step 2: Formamidopyrimidine nucleoside triphosphate => 2,5-Diaminopyrimidine nucleoside triphosphate. Formamidopyrimidine nucleoside triphosphate + H2O <=> 2,5-Diaminopyrimidine nucleoside triphosphate + Formate (R05046, EC 3.5.4.16). Catalysed by GTP cyclohydrolase IA: folE.
Step 3: 2,5-Diaminopyrimidine nucleoside triphosphate <=> 2,5-Diamino-6-(5'-triphosphoryl-3',4'-trihydroxy-2'-oxopentyl)-amino-4-oxopyrimidine (R05048, EC 3.5.4.16). Catalysed by GTP cyclohydrolase IA: folE.
Step 4: 2,5-Diamino-6-(5'-triphosphoryl-3',4'-trihydroxy-2'-oxopentyl)-amino-4-oxopyrimidine => 7,8-Dihydroneopterin 3'-triphosphate. 7,8-Dihydroneopterin 3'-triphosphate + H2O <=> 2,5-Diamino-6-(5'-triphosphoryl-3',4'-trihydroxy-2'-oxopentyl)-amino-4-oxopyrimidine (R04639, EC 3.5.4.16). Catalysed by GTP cyclohydrolase IA: folE.
Step 5: 7,8-Dihydroneopterin 3'-triphosphate => Dihydroneopterin phosphate. Reaction R04638. No gene is listed for this step.
Step 6: Dihydroneopterin phosphate => 7,8-Dihydroneopterin. Reaction R04621. No gene is listed for this step.
Step 7: 7,8-Dihydroneopterin => 6-(Hydroxymethyl)-7,8-dihydropterin. 7,8-Dihydroneopterin <=> Glycolaldehyde + 6-(Hydroxymethyl)-7,8-dihydropterin (R03504, EC 4.1.2.25). Catalysed by dihydroneopterin aldolase / 2-amino-4-hydroxy-6-hydroxymethyldihydropteridine diphosphokinase: folK (I6I83_01525).
Step 8: 6-(Hydroxymethyl)-7,8-dihydropterin => 6-Hydroxymethyl-7,8-dihydropterin diphosphate. ATP + 6-(Hydroxymethyl)-7,8-dihydropterin <=> AMP + 6-Hydroxymethyl-7,8-dihydropterin diphosphate (R03503, EC 2.7.6.3). Catalysed by dihydroneopterin aldolase / 2-amino-4-hydroxy-6-hydroxymethyldihydropteridine diphosphokinase: folK.
Step 9: From the product of step 7: 6-(Hydroxymethyl)-7,8-dihydropterin => Dihydropteroate. 6-(Hydroxymethyl)-7,8-dihydropterin + 4-Aminobenzoate <=> Dihydropteroate + H2O (R03066, EC 2.5.1.15). Catalysed by dihydropteroate synthase: folP (I6I83_01530).
Step 10: From the product of step 8: 6-Hydroxymethyl-7,8-dihydropterin diphosphate => Dihydropteroate. 6-Hydroxymethyl-7,8-dihydropterin diphosphate + 4-Aminobenzoate <=> Diphosphate + Dihydropteroate (R03067, EC 2.5.1.15). Catalysed by dihydropteroate synthase: folP.
Step 11: Dihydropteroate => Dihydrofolate. ATP + Dihydropteroate + L-Glutamate <=> ADP + Orthophosphate + Dihydrofolate (R02237, EC 6.3.2.12, 6.3.2.17). Catalysed by dihydrofolate synthase / folylpolyglutamate synthase: I6I83_06515.
Step 12: Dihydrofolate <=> Tetrahydrofolate. Tetrahydrofolate + NAD+ <=> Dihydrofolate + NADH + H+ (R00936, EC 1.5.1.3). Catalysed by dihydrofolate reductase: I6I83_04010. Alternatively: Tetrahydrofolate + NADP+ <=> Dihydrofolate + NADPH + H+ (R00939, EC 1.5.1.3). Catalysed by dihydrofolate reductase: I6I83_04010.

Further reactions:
GTP => 2,5-Diamino-6-(5-phospho-D-ribosylamino)pyrimidin-4(3H)-one. GTP + 4 H2O <=> Formate + 2,5-Diamino-6-(5-phospho-D-ribosylamino)pyrimidin-4(3H)-one + 2 Orthophosphate (R00425, EC 3.5.4.25). Catalysed by 3,4-dihydroxy 2-butanone 4-phosphate synthase / GTP cyclohydrolase II: I6I83_10610.
Dihydrofolate <=> Folate. Dihydrofolate + NAD+ <=> Folate + NADH + H+ (R02235, EC 1.5.1.3). Catalysed by dihydrofolate reductase: I6I83_04010.
Folate => Tetrahydrofolate. Tetrahydrofolate + 2 NAD+ <=> Folate + 2 NADH + 2 H+ (R00937, EC 1.5.1.3). Catalysed by dihydrofolate reductase: I6I83_04010.
Tetrahydrofolate <=> THF-L-glutamate. ATP + Tetrahydrofolate + L-Glutamate <=> ADP + Orthophosphate + THF-L-glutamate (R00942, EC 6.3.2.17). Catalysed by dihydrofolate synthase / folylpolyglutamate synthase: I6I83_06515.
Folate => Tetrahydrofolate. Tetrahydrofolate + 2 NADP+ <=> Folate + 2 NADPH + 2 H+ (R00940, EC 1.5.1.3). Catalysed by dihydrofolate reductase: I6I83_04010.
Dihydrofolate <=> Folate. Dihydrofolate + NADP+ <=> Folate + NADPH + H+ (R02236, EC 1.5.1.3). Catalysed by dihydrofolate reductase: I6I83_04010.
7,8-Dihydrobiopterin => Tetrahydrobiopterin. Tetrahydrobiopterin + NADP+ <=> 7,8-Dihydrobiopterin + NADPH + H+ (R11765, EC 1.5.1.3). Catalysed by dihydrofolate reductase: I6I83_04010.
Chorismate => 4-Amino-4-deoxychorismate. Chorismate + L-Glutamine <=> 4-Amino-4-deoxychorismate + L-Glutamate (R01716, EC 2.6.1.85). Catalysed by para-aminobenzoate synthetase component II: I6I83_02195; para-aminobenzoate synthetase component I: pabB (I6I83_02200).
4-Amino-4-deoxychorismate => 4-Aminobenzoate. 4-Amino-4-deoxychorismate <=> 4-Aminobenzoate + Pyruvate (R05553, EC 4.1.3.38). Catalysed by 4-amino-4-deoxychorismate lyase: I6I83_02205.
THF-polyglutamate <=> THF-polyglutamate. ATP + THF-polyglutamate(n) + L-Glutamate <=> ADP + Orthophosphate + THF-polyglutamate(n+1) (R04241, EC 6.3.2.17). Catalysed by dihydrofolate synthase / folylpolyglutamate synthase: I6I83_06515.

Name of this pathway: Folate biosynthesis - Fusobacterium canifelinum
KEGG pathway fci00790
Class: Metabolism > Metabolism of cofactors and vitamins
